Clusters of the STRING functional association network
Organism: Physcomitrium patens

Mixed, incl. Transmembrane protein TqsA-like, and ABA DEFICIENT 4-like: PHYPA_030651, PHYPA_029531, PHYPA_027504, PHYPA_028168, PHYPA_026160, PHYPA_024886, PHYPA_022602, PHYPA_020734, PHYPA_016083, PHYPA_016559, PHYPA_013733, PHYPA_010197, PHYPA_009605, PHYPA_005517
Mixed, incl. Nuclear pore outer ring, and Transmembrane protein TqsA-like: PHYPA_029531, PHYPA_028168, PHYPA_026160, PHYPA_024886, PHYPA_010197, PHYPA_009605
Mixed, incl. Chitin metabolic process, and Ammonia-lyase activity: PHYPA_030729, PHYPA_030152, PHYPA_030264, PHYPA_030279, PHYPA_030273, PHYPA_030422, PHYPA_029379, PHYPA_029092, PHYPA_027617, PHYPA_027699, PHYPA_028059, PHYPA_027258, PHYPA_027267, PHYPA_025845, PHYPA_024703, PHYPA_025486, PHYPA_023981, PHYPA_023202, PHYPA_023458, PHYPA_021666, PHYPA_020293, PHYPA_020911, PHYPA_020929, PHYPA_021113, PHYPA_021114, PHYPA_016975, PHYPA_017553, PHYPA_017604, PHYPA_017596, PHYPA_016309, PHYPA_014437, PHYPA_014450, PHYPA_013988, PHYPA_014314, PHYPA_012295, PHYPA_013003, PHYPA_013083, PHYPA_011941, PHYPA_008307, PHYPA_008935, PHYPA_008236, PHYPA_005723, PHYPA_003985, PHYPA_004083, PHYPA_005108, PHYPA_002440, PHYPA_002446, PHYPA_003538, PHYPA_010840, PHYPA_017392, PHYPA_029816, WRKY35, PHYPA_007660, chi
Mixed, incl. Chitin metabolic process, and Ammonia-lyase activity: PHYPA_030729, PHYPA_030152, PHYPA_030422, PHYPA_029379, PHYPA_029092, PHYPA_027617, PHYPA_027699, PHYPA_027258, PHYPA_027267, PHYPA_025845, PHYPA_024703, PHYPA_025486, PHYPA_023981, PHYPA_023202, PHYPA_020293, PHYPA_020911, PHYPA_020929, PHYPA_016975, PHYPA_017553, PHYPA_017604, PHYPA_017596, PHYPA_016309, PHYPA_014437, PHYPA_014450, PHYPA_014314, PHYPA_012295, PHYPA_011941, PHYPA_008307, PHYPA_008935, PHYPA_008236, PHYPA_005723, PHYPA_004083, PHYPA_005108, PHYPA_002440, PHYPA_002446, PHYPA_003538, PHYPA_010840, PHYPA_017392, PHYPA_029816, WRKY35, chi
Mixed, incl. Chitinase activity, and CS/DS degradation: PHYPA_029379, PHYPA_029092, PHYPA_027617, PHYPA_027699, PHYPA_027258, PHYPA_025845, PHYPA_024703, PHYPA_023202, PHYPA_020293, PHYPA_020929, PHYPA_016309, PHYPA_014450, PHYPA_014314, PHYPA_012295, PHYPA_011941, PHYPA_008307, PHYPA_008236, PHYPA_004083, PHYPA_002440, PHYPA_003538, PHYPA_017392, PHYPA_029816, chi
Mixed, incl. Chitin binding domain, and CS/DS degradation: PHYPA_029379, PHYPA_029092, PHYPA_027699, PHYPA_023202, PHYPA_020293, PHYPA_020929, PHYPA_016309, PHYPA_014450, PHYPA_014314, PHYPA_012295, PHYPA_011941, PHYPA_008307, PHYPA_008236, PHYPA_004083, PHYPA_002440, PHYPA_017392, PHYPA_029816, chi
Chitinase activity, and Beta-hexosaminidase: PHYPA_029379, PHYPA_029092, PHYPA_023202, PHYPA_020293, PHYPA_020929, PHYPA_016309, PHYPA_011941, PHYPA_008307, PHYPA_008236, chi
Glyco_18, and Beta-hexosaminidase: PHYPA_023202, PHYPA_020293, PHYPA_016309, PHYPA_008307, PHYPA_008236
Mixed, incl. Meiotically up-regulated gene family, and CS/DS degradation: PHYPA_014314, PHYPA_012295, PHYPA_004083, PHYPA_002440, PHYPA_017392
Chitin metabolic process, and Response to ozone: PHYPA_030729, PHYPA_030152, PHYPA_030422, PHYPA_025486, PHYPA_023981, PHYPA_020911, PHYPA_016975, PHYPA_017553, PHYPA_017604, PHYPA_017596, PHYPA_014437, PHYPA_008935, PHYPA_005723, PHYPA_005108, PHYPA_002446, PHYPA_010840, WRKY35
Chitinase class I, and Pepsin-like domain, plant: PHYPA_030152, PHYPA_030422, PHYPA_023981, PHYPA_020911, PHYPA_016975, PHYPA_017553, PHYPA_017596, PHYPA_005723, PHYPA_005108, PHYPA_002446
Glycoside hydrolase, family 19, and Pepsin-like domain, plant: PHYPA_030152, PHYPA_030422, PHYPA_023981, PHYPA_016975, PHYPA_002446
Chitinase class I: PHYPA_020911, PHYPA_017553, PHYPA_017596, PHYPA_005723, PHYPA_005108
RNA exonuclease 1-like, exonuclease domain, and Oligoribonuclease: PHYPA_023394, PHYPA_019743, PHYPA_012606, PHYPA_010464, PHYPA_000213
Mixed, incl. Thaumatin family, and Glycoside hydrolase, family 19: PHYPA_030264, PHYPA_030273, PHYPA_028059, PHYPA_023458, PHYPA_021666, PHYPA_021113, PHYPA_021114, PHYPA_013988, PHYPA_013003, PHYPA_013083, PHYPA_003985, PHYPA_007660
Mixed, incl. Thaumatin family, and Alpha/beta hydrolase family: PHYPA_023458, PHYPA_021666, PHYPA_021113, PHYPA_021114, PHYPA_013003, PHYPA_007660
Mechanosensitive ion channel, and Dienelactone hydrolase: PHYPA_030930, PHYPA_030576, PHYPA_025155, PHYPA_025326, PHYPA_025512, PHYPA_020520, PHYPA_019920, PHYPA_017840, PHYPA_018078, PHYPA_019046, PHYPA_017642, PHYPA_014548, PHYPA_015270, PHYPA_015468, PHYPA_013604, PHYPA_013633, PHYPA_014191, PHYPA_014216, PHYPA_012282, PHYPA_012958, PHYPA_012959, PHYPA_010590, PHYPA_004359, PHYPA_003769, PHYPA_000491, PHYPA_001736, PHYPA_021842, PHYPA_011851, PHYPA_027325
Mechanosensitive ion channel, and Carboxymethylenebutenolidase homolog: PHYPA_030576, PHYPA_020520, PHYPA_019920, PHYPA_017840, PHYPA_018078, PHYPA_017642, PHYPA_014548, PHYPA_015270, PHYPA_013604, PHYPA_014191, PHYPA_014216, PHYPA_012958, PHYPA_012959, PHYPA_010590, PHYPA_004359, PHYPA_003769, PHYPA_000491, PHYPA_021842, PHYPA_011851, PHYPA_027325
Mechanosensitive ion channel, and Dienelactone hydrolase: PHYPA_030576, PHYPA_020520, PHYPA_017840, PHYPA_014548, PHYPA_013604, PHYPA_012958, PHYPA_010590, PHYPA_003769, PHYPA_000491, PHYPA_011851, PHYPA_027325
Dienelactone hydrolase, and Mechanosensitive ion channel: PHYPA_020520, PHYPA_017840, PHYPA_013604, PHYPA_000491, PHYPA_011851
Mechanosensitive ion channel MscS, transmembrane-2: PHYPA_018078, PHYPA_017642, PHYPA_014191, PHYPA_012959, PHYPA_004359
Mixed, incl. PRELI/MSF1 domain, and Peptidase M76, ATP23: PHYPA_025155, PHYPA_025326, PHYPA_019046, PHYPA_013633, PHYPA_012282, PHYPA_001736
PAN complex, and STING mediated induction of host immune responses: PHYPA_023114, PHYPA_020397, PAN2, PAN3, PHYPA_002874
Scopolin beta-glucosidase activity, and Heparan-alpha-glucosaminide N-acetyltransferase, catalytic domain: PHYPA_027939, PHYPA_027940, PHYPA_025551, PHYPA_025593, PHYPA_024744, PHYPA_021956, PHYPA_022036, PHYPA_017940, PHYPA_017549, PHYPA_014447, PHYPA_011656, PHYPA_004011, PHYPA_003271, PHYPA_003619, PHYPA_001263, PHYPA_004017, PHYPA_013473, PHYPA_006786, PHYPA_015610, PHYPA_024321
Scopolin beta-glucosidase activity, and Heparan-alpha-glucosaminide N-acetyltransferase, catalytic domain: PHYPA_027940, PHYPA_025551, PHYPA_025593, PHYPA_021956, PHYPA_022036, PHYPA_017940, PHYPA_017549, PHYPA_011656, PHYPA_004011, PHYPA_003271, PHYPA_001263, PHYPA_004017, PHYPA_013473, PHYPA_006786, PHYPA_024321
Mixed, incl. Heparan-alpha-glucosaminide N-acetyltransferase, catalytic domain, and Scopolin beta-glucosidase activity: PHYPA_027940, PHYPA_025551, PHYPA_025593, PHYPA_021956, PHYPA_022036, PHYPA_017940, PHYPA_017549, PHYPA_011656, PHYPA_001263, PHYPA_024321
Heparan-alpha-glucosaminide N-acetyltransferase, catalytic domain, and Beta-hexosaminidase-like, domain 2: PHYPA_021956, PHYPA_022036, PHYPA_017940, PHYPA_017549, PHYPA_001263
Mixed, incl. SAP30, C-terminal domain superfamily, and Regulation of translation in response to stress: PHYPA_029430, PHYPA_028685, PHYPA_028876, PHYPA_029116, PHYPA_027764, PHYPA_028415, PHYPA_024527, PHYPA_024958, PHYPA_022466, PHYPA_019726, PHYPA_017081, PHYPA_017221, PHYPA_016301, PHYPA_013766, PHYPA_014272, PHYPA_012029, PHYPA_007509, PHYPA_007773, PHYPA_007911, PHYPA_008030, PHYPA_004036, PHYPA_001009, PHYPA_019570, PHYPA_023955, PHYPA_021805
Mixed, incl. SAP30, C-terminal domain superfamily, and BCAS3-like: PHYPA_029430, PHYPA_028685, PHYPA_029116, PHYPA_027764, PHYPA_028415, PHYPA_024527, PHYPA_024958, PHYPA_019726, PHYPA_017221, PHYPA_016301, PHYPA_013766, PHYPA_014272, PHYPA_012029, PHYPA_007509, PHYPA_007911, PHYPA_008030, PHYPA_001009, PHYPA_019570, PHYPA_023955, PHYPA_021805
Mixed, incl. BCAS3-like, and Peptidase M41-like: PHYPA_028685, PHYPA_027764, PHYPA_024958, PHYPA_019726, PHYPA_017221, PHYPA_016301, PHYPA_013766, PHYPA_007509, PHYPA_007911, PHYPA_008030, PHYPA_001009, PHYPA_019570, PHYPA_023955, PHYPA_021805
Uncharacterized: PHYPA_019726, PHYPA_017221, PHYPA_013766, PHYPA_008030, PHYPA_001009, PHYPA_019570, PHYPA_023955, PHYPA_021805
SAP30, C-terminal domain superfamily, and Zinc finger, NF-X1-type: PHYPA_029430, PHYPA_029116, PHYPA_028415, PHYPA_024527, PHYPA_014272, PHYPA_012029
Regulation of translation in response to stress, and Protein LHCP TRANSLOCATION DEFECT-like: PHYPA_028876, PHYPA_022466, PHYPA_017081, PHYPA_007773, PHYPA_004036
CSC1/OSCA1-like, 7TM region, and Protein DEHYDRATION-INDUCED 19: PHYPA_029771, PHYPA_027268, PHYPA_026446, PHYPA_022709, PHYPA_022105, PHYPA_022487, PHYPA_020427, PHYPA_020784, PHYPA_020810, PHYPA_018690, PHYPA_018692, PHYPA_015271, PHYPA_015601, PHYPA_013887, PHYPA_012205, PHYPA_012318, PHYPA_012785, PHYPA_011133, PHYPA_009711, PHYPA_008417, PHYPA_006270, PHYPA_005548, PHYPA_002036, PHYPA_001547, PHYPA_015077, PHYPA_007222, PHYPA_016447, PHYPA_009473, PHYPA_029856, PHYPA_000632, PHYPA_010186, PHYPA_001938, PHYPA_020411, PHYPA_009925, PHYPA_007627
CSC1/OSCA1-like, cytosolic domain, and Probable zinc-ribbon domain: PHYPA_029771, PHYPA_027268, PHYPA_026446, PHYPA_022709, PHYPA_022487, PHYPA_020427, PHYPA_020784, PHYPA_020810, PHYPA_015271, PHYPA_015601, PHYPA_013887, PHYPA_012205, PHYPA_012318, PHYPA_012785, PHYPA_011133, PHYPA_009711, PHYPA_008417, PHYPA_006270, PHYPA_005548, PHYPA_001547, PHYPA_015077, PHYPA_007222, PHYPA_016447, PHYPA_009473, PHYPA_029856, PHYPA_000632, PHYPA_010186, PHYPA_020411, PHYPA_009925, PHYPA_007627
CSC1/OSCA1-like, cytosolic domain: PHYPA_022487, PHYPA_020427, PHYPA_020810, PHYPA_013887, PHYPA_012205, PHYPA_012785, PHYPA_011133, PHYPA_006270, PHYPA_005548, PHYPA_001547, PHYPA_015077, PHYPA_016447, PHYPA_009473, PHYPA_000632, PHYPA_010186, PHYPA_020411
CSC1/OSCA1-like, cytosolic domain: PHYPA_022487, PHYPA_020427, PHYPA_020810, PHYPA_012785, PHYPA_006270, PHYPA_005548, PHYPA_015077, PHYPA_009473, PHYPA_000632, PHYPA_010186, PHYPA_020411
CSC1/OSCA1-like, cytosolic domain: PHYPA_022487, PHYPA_012785, PHYPA_006270, PHYPA_005548, PHYPA_010186, PHYPA_020411
Single-stranded DNA-binding protein, and Caulimovirus viroplasmin: PHYPA_021973, PHYPA_020937, PHYPA_019315, PHYPA_010999, PHYPA_008965, PHYPA_007421, PHYPA_005909, PHYPA_006017, PHYPA_006914, PHYPA_025601
Mixed, incl. Probable zinc-ribbon domain, and AH/BAR domain superfamily: PHYPA_029771, PHYPA_027268, PHYPA_022709, PHYPA_020784, PHYPA_015601, PHYPA_009711, PHYPA_008417, PHYPA_029856, PHYPA_009925, PHYPA_007627
